Pathway: Proteasome - Myotis myotis (greater mouse-eared bat)
KEGG pathway mmyo03050
Organism: Myotis myotis (greater mouse-eared bat) (Eukaryotes > Animals > Mammals > Chiroptera)
The steps and any description are KEGG's general ones. This genome's genes are matched to them by orthology.
Class: Genetic Information Processing > Folding, sorting and degradation

The proteasome is a protein-destroying apparatus involved in many essential cellular functions, such as regulation of cell cycle, cell differentiation, signal transduction pathways, antigen processing for appropriate immune responses, stress signaling, inflammatory responses, and apoptosis. It is capable of degrading a variety of cellular proteins in a rapid and timely fashion and most substrate proteins are modified by ubiquitin before their degradation by the proteasome. The proteasome is a large protein complex consisting of a proteolytic core called the 20S particle and ancillary factors that regulate its activity in various ways. The most common form is the 26S proteasome containing one 20S core particle and two 19S regulatory particles that enable the proteasome to degrade ubiquitinated proteins by an ATP-dependent mechanism. Another form is the immunoproteasome containing two 11S regulatory particles, PA28 alpha and PA28 beta, which are induced by interferon gamma under the conditions of intensified immune response. Other regulatory particles include PA28 gamma and PA200. Although PA28 gamma also belongs to a family of activators of the 20S proteasome, it is localized within the nucleus and forms a homoheptamer. PA28 gamma has been implicated in the regulation of cell cycle progression and apoptosis. PA200 has been identified as a large nuclear protein that stimulates proteasomal hydrolysis of peptides.

Genes
  PSMA1 (118664860): proteasome subunit alpha type-1 isoform X1 [K02725; EC 3.4.25.1]
  118676281: LOW QUALITY PROTEIN: proteasome subunit alpha type-1-like [K02725; EC 3.4.25.1]
  PSMA2 (118665958): proteasome subunit alpha type-2 [K02726; EC 3.4.25.1]
  118674683: proteasome subunit alpha type-2-like [K02726; EC 3.4.25.1]
  PSMA3 (118656008): proteasome subunit alpha type-3 isoform X1 [K02727; EC 3.4.25.1]
  PSMA4 (118679096): proteasome subunit alpha type-4 [K02728; EC 3.4.25.1]
  PSMA5 (118672988): proteasome subunit alpha type-5 [K02729; EC 3.4.25.1]
  118667652: proteasome subunit alpha type-6-like [K02730; EC 3.4.25.1]
  PSMA6 (118677907): proteasome subunit alpha type-6 isoform X1 [K02730; EC 3.4.25.1]
  PSMA7 (118663715): proteasome subunit alpha type-7 isoform X1 [K02731; EC 3.4.25.1]
  PSMA8 (118663798): proteasome subunit alpha-type 8 isoform X1 [K02731; EC 3.4.25.1]
  PSMB1 (118659722): proteasome subunit beta type-1 [K02732; EC 3.4.25.1]
  PSMB10 (118674158): proteasome subunit beta type-10 isoform X1 [K02733; EC 3.4.25.1]
  PSMB2 (118675960): proteasome subunit beta type-2 isoform X1 [K02734; EC 3.4.25.1]
  PSMB3 (118672116): proteasome subunit beta type-3 [K02735; EC 3.4.25.1]
  PSMB4 (118673515): proteasome subunit beta type-4 [K02736; EC 3.4.25.1]
  PSMB5 (118679231): proteasome subunit beta type-5 [K02737; EC 3.4.25.1]
  PSMB6 (118672366): proteasome subunit beta type-6 isoform X1 [K02738; EC 3.4.25.1]
  PSMB7 (118667070): proteasome subunit beta type-7 [K02739; EC 3.4.25.1]
  118677495: proteasome subunit beta type-7-like [K02739; EC 3.4.25.1]
  PSMB8 (118679635): proteasome subunit beta type-8 isoform X1 [K02740; EC 3.4.25.1]
  PSMB9 (118679554): proteasome subunit beta type-9 [K02741; EC 3.4.25.1]
  PSMD2 (118676255): 26S proteasome non-ATPase regulatory subunit 2 isoform X1 [K03028]
  PSMD4 (118673745): 26S proteasome non-ATPase regulatory subunit 4 isoform X1 [K03029]
  PSMD14 (118662250): 26S proteasome non-ATPase regulatory subunit 14 isoform X1 [K03030]
  PSMD8 (118674093): 26S proteasome non-ATPase regulatory subunit 8 [K03031]
  PSMD1 (118662263): 26S proteasome non-ATPase regulatory subunit 1 isoform X1 [K03032]
  PSMD3 (118671666): 26S proteasome non-ATPase regulatory subunit 3 [K03033]
  118649948: 26S proteasome regulatory subunit N5 [K03035]
  PSMD12 (118671823): 26S proteasome non-ATPase regulatory subunit 12 [K03035]
  PSMD11 (118671770): 26S proteasome non-ATPase regulatory subunit 11 isoform X1 [K03036]
  PSMD6 (118667921): 26S proteasome non-ATPase regulatory subunit 6 isoform X1 [K03037]
  118656347: 26S proteasome regulatory subunit N8 [K03038]
  PSMD7 (118674324): 26S proteasome non-ATPase regulatory subunit 7 [K03038]
  PSMD13 (118648967): 26S proteasome non-ATPase regulatory subunit 13 [K03039]
  PSMC2 (118666031): 26S proteasome regulatory subunit 7 [K03061]
  PSMC1 (118659186): 26S proteasome regulatory subunit 4 [K03062]
  PSMC4 (118674451): 26S proteasome regulatory subunit 6B [K03063]
  PSMC6 (118655396): 26S proteasome regulatory subunit 10B isoform X1 [K03064]
  PSMC3 (118665053): 26S proteasome regulatory subunit 6A [K03065]
  PSMC5 (118671610): 26S proteasome regulatory subunit 8 isoform X1 [K03066]
  IFNG (118651276): interferon gamma [K04687]
  ADRM1 (118663710): proteasomal ubiquitin receptor ADRM1 isoform X1 [K06691]
  PSMD9 (118678430): 26S proteasome non-ATPase regulatory subunit 9 [K06693]
  PSME1 (118678852): proteasome activator subunit 1 (PA28 alpha) [K06696]
  PSME2 (118678858): proteasome activator subunit 2 (PA28 beta) [K06697]
  PSME3 (118671472): proteasome activator complex subunit 3 isoform X1 [K06698]
  PSME4 (118669005): proteasome activator subunit 4 [K06699]
  PSMF1 (118657523): proteasome inhibitor PI31 subunit isoform X1 [K06700]
  SEM1 (118665674): LOW QUALITY PROTEIN: 26S proteasome complex subunit SEM1 [K10881]
  PSMB11 (118672399): proteasome subunit beta type-11 [K11598; EC 3.4.25.1]
  118667658: proteasome maturation protein-like [K11599]
